Tetrahydrofolate biosynthesis in Parvibaculum sedimenti

Class: Cofactor biosynthesis. Proteins placed by automatic annotation (unreviewed entries).

Sub-pathway: 2-amino-4-hydroxy-6-hydroxymethyl-7,8-dihydropteridine diphosphate from 7,8-dihydroneopterin triphosphate
Step 3 of 4: dihydroneopterin aldolase (EC 4.1.2.25). Genes: folB (F2P47_11940, A0A6N6VI47)
  7,8-dihydroneopterin = 6-hydroxymethyl-7,8-dihydropterin + glycolaldehyde [RHEA:10540]

Sub-pathway: 7,8-dihydrofolate from 2-amino-4-hydroxy-6-hydroxymethyl-7,8-dihydropteridine diphosphate and 4-aminobenzoate
Step 1 of 2: dihydropteroate synthase (EC 2.5.1.15). Genes: folP (F2P47_07180, A0A6N6VJW7)
  (7,8-dihydropterin-6-yl)methyl diphosphate + 4-aminobenzoate = 7,8-dihydropteroate + diphosphate [RHEA:19949]
Step 2 of 2: tetrahydrofolate synthase (EC 6.3.2.17); dihydrofolate synthase (EC 6.3.2.12). Genes: F2P47_00765 (A0A6N6VLN9)
  (6S)-5,6,7,8-tetrahydrofolyl-(gamma-L-Glu)(n) + L-glutamate + ATP = (6S)-5,6,7,8-tetrahydrofolyl-(gamma-L-Glu)(n+1) + ADP + phosphate + H(+) [RHEA:10580]
  7,8-dihydropteroate + L-glutamate + ATP = 7,8-dihydrofolate + ADP + phosphate + H(+) [RHEA:23584]
  (6R)-5,10-methylenetetrahydrofolyl-(gamma-L-Glu)(n) + L-glutamate + ATP = (6R)-5,10-methylenetetrahydrofolyl-(gamma-L-Glu)(n+1) + ADP + phosphate + H(+) [RHEA:51912]
  10-formyltetrahydrofolyl-(gamma-L-Glu)(n) + L-glutamate + ATP = 10-formyltetrahydrofolyl-(gamma-L-Glu)(n+1) + ADP + phosphate + H(+) [RHEA:51904]

Sub-pathway: 5,6,7,8-tetrahydrofolate from 7,8-dihydrofolate
Step 1 of 1: dihydrofolate reductase (EC 1.5.1.3). Genes: F2P47_14185 (A0A6N6VEG8)
  (6S)-5,6,7,8-tetrahydrofolate + NADP(+) = 7,8-dihydrofolate + NADPH + H(+) [RHEA:15009]

Not placed at a step:
Other members. Genes: folK (F2P47_09115, A0A6N6VL61)
